Organism: Pandoraea terrae. Proteins placed by automatic annotation (unreviewed entries).

Sub-pathway: dimethylallyl diphosphate from (2E)-4-hydroxy-3-methylbutenyl diphosphate
Step 1 of 1: 4-hydroxy-3-methylbut-2-enyl diphosphate reductase (EC 1.17.7.4). Genes: ispH (PTE30175_00030, A0A5E4R8M7)
  isopentenyl diphosphate + 2 oxidized [2Fe-2S]-[ferredoxin] + H2O = (2E)-4-hydroxy-3-methylbut-2-enyl diphosphate + 2 reduced [2Fe-2S]-[ferredoxin] + 2 H(+) [RHEA:24488]
  dimethylallyl diphosphate + 2 oxidized [2Fe-2S]-[ferredoxin] + H2O = (2E)-4-hydroxy-3-methylbut-2-enyl diphosphate + 2 reduced [2Fe-2S]-[ferredoxin] + 2 H(+) [RHEA:24825]

Pathway: dimethylallyl diphosphate biosynthesis (isoprenoid biosynthesis) in Pandoraea terrae.
